Cholesterol metabolism in Brevundimonas bacteroides DSM 4726
Subsystem of AGORA2 Brevundimonas bacteroides DSM 4726, a genome-scale metabolic model of Brevundimonas bacteroides DSM 4726, version 2.01. It holds 4 reactions and 4 genes.

reaction | equation | compartment | EC | gene rule | PMID
Dimethylallyltranstransferase | Dimethylallyl diphosphate + Isopentenyl diphosphate => Geranyl diphosphate + Diphosphate | cytosol | 2.5.1.1 | unknown gene and (g.240103.CDS.3127 or g.240103.CDS.3042) and (g.240103.CDS.3127 or g.240103.CDS.3042) and (g.240103.CDS.3127 or g.240103.CDS.3042) | -
Geranyltranstransferase | Geranyl diphosphate + Isopentenyl diphosphate => Farnesyl diphosphate + Diphosphate | cytosol | 2.5.1.10 | ((g.240103.CDS.3042 or g.240103.CDS.3127) and unknown gene and (g.240103.CDS.3127 or g.240103.CDS.3042) and (g.240103.CDS.3127 or g.240103.CDS.3042)) or (g.240103.CDS.3042 or g.240103.CDS.3127) | -
Farnesyltranstransferase | Farnesyl diphosphate + Isopentenyl diphosphate => 2-trans,6-trans,10-trans-geranylgeranyl diphosphate(3-) + Diphosphate | cytosol | 2.5.1.29 | (g.240103.CDS.3042 or g.240103.CDS.3127) or g.240103.CDS.3132 | -
Farnesyltranstransferase (Trans, Trans, Cis-Geranylgeranyl Diphosphate-Generating) | Farnesyl diphosphate + Isopentenyl diphosphate => Diphosphate + trans,trans,cis-Geranylgeranyl diphosphate | cytosol | 2.5.1.- | g.240103.CDS.1557 | -

Genes: g.240103.CDS.3127, g.240103.CDS.3042, g.240103.CDS.3132, g.240103.CDS.1557